Phenylacetate degradation in Muricomes intestini

Class: Aromatic compound metabolism. Proteins placed by automatic annotation (unreviewed entries).

Member: phenylacetate--CoA ligase (EC 6.2.1.30). Genes: EDD59_12738 (A0A4R3K1T6), EDD59_12734 (A0A4R3K1T9)
  2-phenylacetate + ATP + CoA = phenylacetyl-CoA + AMP + diphosphate [RHEA:20956]
